Bacterial cellulose biosynthesis in Oceanimonas doudoroffii

Class: Glycan metabolism. Proteins placed by automatic annotation (unreviewed entries).

Member: cellulose synthase (UDP-forming) (EC 2.4.1.12). Genes: bcsA (B6S08_07990, A0A233RJ48)
  [(1->4)-beta-D-glucosyl](n) + UDP-alpha-D-glucose = [(1->4)-beta-D-glucosyl](n+1) + UDP + H(+) [RHEA:19929]
Other members. Genes: B6S08_07985 (A0A233RJ50), B6S08_07975 (A0A233RJ59)
